Organism: Pseudoclavibacter terrae. Proteins placed by automatic annotation (unreviewed entries).

Sub-pathway: L-valine from pyruvate
Step 1 of 4: acetolactate synthase (EC 2.2.1.6). Genes: ilvN (F8O03_14080, A0A7J5AYS2), F8O03_14075 (A0A7J5AZV4)
  2 pyruvate + H(+) = (2S)-2-acetolactate + CO2 [RHEA:25249]
Step 2 of 4: ketol-acid reductoisomerase (NADP(+)) (EC 1.1.1.86); ketol-acid reductoisomerase [NAD(P)(+)] (EC 1.1.1.383). Genes: ilvC (F8O03_14085, A0A7J5AYT0)
  (2R)-2,3-dihydroxy-3-methylbutanoate + NADP(+) = (2S)-2-acetolactate + NADPH + H(+) [RHEA:22068]
  (2R,3R)-2,3-dihydroxy-3-methylpentanoate + NADP(+) = (S)-2-ethyl-2-hydroxy-3-oxobutanoate + NADPH + H(+) [RHEA:13493]
Step 3 of 4: dihydroxy-acid dehydratase (EC 4.2.1.9). Genes: ilvD (F8O03_14070, A0A7J5B114)
  (2R)-2,3-dihydroxy-3-methylbutanoate = 3-methyl-2-oxobutanoate + H2O [RHEA:24809]
  (2R,3R)-2,3-dihydroxy-3-methylpentanoate = (S)-3-methyl-2-oxopentanoate + H2O [RHEA:27694]
Step 4 of 4: branched-chain-amino-acid transaminase (EC 2.6.1.42). Genes: F8O03_14120 (A0A7J5B127)
  L-valine + 2-oxoglutarate = 3-methyl-2-oxobutanoate + L-glutamate [RHEA:24813]
  L-isoleucine + 2-oxoglutarate = (S)-3-methyl-2-oxopentanoate + L-glutamate [RHEA:24801]
  L-leucine + 2-oxoglutarate = 4-methyl-2-oxopentanoate + L-glutamate [RHEA:18321]

Pathway: L-valine biosynthesis (amino-acid biosynthesis) in Pseudoclavibacter terrae.
